One subsystem of AGORA2 Lachnospiraceae nov ERR2221187, a genome-scale metabolic model of Lachnospiraceae nov ERR2221187, version 2.01: 9 reactions and 8 genes.
Reactions are grouped by the subsystem they have in other AGORA2 strains.

- 2 Acetyl-CoA <-> Acetoacetyl-CoA + Coenzyme A in the cytoplasm. Acetyl Coenzyme A C-Acetyltransferase (EC 2.3.1.9), encoded by ERR2221187.contigs.RAST.CDS.507 or ERR2221187.contigs.RAST.CDS.507.
- chorismate + L-glutamine -> anthranilate + L-glutamate + proton + Pyruvate in the cytoplasm. anthranilate synthase (EC 4.1.3.27), encoded by ERR2221187.contigs.RAST.CDS.1550 and ERR2221187.contigs.RAST.CDS.1549.
- anthranilate + 5-Phospho-alpha-D-ribose 1-diphosphate -> Diphosphate + N-(5-Phospho-D-ribosyl)anthranilate in the cytoplasm. anthranilate phosphoribosyltransferase (EC 2.4.2.18), encoded by ERR2221187.contigs.RAST.CDS.2587.
- N-(5-Phospho-D-ribosyl)anthranilate <-> 1-(2-Carboxyphenylamino)-1-deoxy-D-ribulose 5-phosphate in the cytoplasm. phosphoribosylanthranilate isomerase (EC 5.3.1.24), encoded by ERR2221187.contigs.RAST.CDS.1552.
- 1-(2-Carboxyphenylamino)-1-deoxy-D-ribulose 5-phosphate + proton -> C-(3-Indolyl)-glycerol 3-phosphate + Carbon dioxide + Water in the cytoplasm. indole-3-glycerol-phosphate synthase (EC 4.1.1.48), encoded by ERR2221187.contigs.RAST.CDS.1551.
- C-(3-Indolyl)-glycerol 3-phosphate + L-serine -> Glyceraldehyde 3-phosphate + Water + L-tryptophan in the cytoplasm. tryptophan synthase (indoleglycerol phosphate) (EC 4.2.1.20), encoded by ERR2221187.contigs.RAST.CDS.1553 and ERR2221187.contigs.RAST.CDS.1554.
- C-(3-Indolyl)-glycerol 3-phosphate <-> Glyceraldehyde 3-phosphate + Indole in the cytoplasm. (1S,2R)-1-C-(indol-3-yl)glycerol 3-phosphate (EC 4.2.1.20), encoded by ERR2221187.contigs.RAST.CDS.1554 and ERR2221187.contigs.RAST.CDS.1553.
- Indole + L-serine -> Water + L-tryptophan in the cytoplasm. tryptophan synthase (indole) (EC 4.2.1.122, 4.2.1.20), encoded by ERR2221187.contigs.RAST.CDS.1554 and ERR2221187.contigs.RAST.CDS.1553.
- chorismate + Ammonium -> anthranilate + Water + proton + Pyruvate in the cytoplasm. anthranilate synthase 2 (EC 4.1.3.27), encoded by ERR2221187.contigs.RAST.CDS.1549 and ERR2221187.contigs.RAST.CDS.1550.

Genes: ERR2221187.contigs.RAST.CDS.507, ERR2221187.contigs.RAST.CDS.2587, ERR2221187.contigs.RAST.CDS.1550, ERR2221187.contigs.RAST.CDS.1549, ERR2221187.contigs.RAST.CDS.1551, ERR2221187.contigs.RAST.CDS.1552, ERR2221187.contigs.RAST.CDS.1553, ERR2221187.contigs.RAST.CDS.1554

Subsystem: Tryptophan metabolism